Organism: Beta vulgaris subsp. vulgaris
Source: MapMan bin assignment (MapMan store resource 534)

Genes assigned to this bin (3):
- bv6_150170_oqyr
- bv2_045990_dtgq
- bv_003800_jpdz

MapMan bin: External stimuli response > pathogen > pattern-triggered immunity (PTI) network > fungal elicitor response > protein kinase (PBL27/RLCK185)
Identifier: 26.9.1.2.3
Parent bin: External stimuli response > pathogen > pattern-triggered immunity (PTI) network > fungal elicitor response
